# alpha-Linolenic acid metabolism - Flammeovirgaceae bacterium
KEGG pathway fbt00592
Organism: Flammeovirgaceae bacterium (Prokaryotes > Bacteria > Bacteroidota > unclassified Flammeovirgaceae)
The steps and any description are KEGG's general ones. This genome's genes are matched to them by orthology.
Class: Metabolism > Lipid metabolism

## Reactions
- 3-Oxo-OPC8-CoA => OPC6-CoA. OPC6-CoA + Acetyl-CoA <=> CoA + 3-Oxo-OPC8-CoA (R07891, EC 2.3.1.16). Catalysed by acetyl-CoA acyltransferase: D770_16420.
- 3-Oxo-OPC6-CoA => OPC4-CoA. OPC4-CoA + Acetyl-CoA <=> CoA + 3-Oxo-OPC6-CoA (R07895, EC 2.3.1.16). Catalysed by acetyl-CoA acyltransferase: D770_16420.
- 3-Oxo-OPC4-CoA => (+)-7-Isojasmonic acid CoA. (+)-7-Isojasmonic acid CoA + Acetyl-CoA <=> CoA + 3-Oxo-OPC4-CoA (R07899, EC 2.3.1.16). Catalysed by acetyl-CoA acyltransferase: D770_16420.
